Organism: Danio rerio

Receptors in cell-cell communication lists:
- cd36: listed by ConnectomeDB2025; inferred from the human pair; PMID 36178190

Ligand: vwc2l
Protein name: von Willebrand factor C domain-containing protein 2-like